GMP biosynthesis in Shewanella benthica KT99

Class: Purine metabolism. Proteins placed by automatic annotation (unreviewed entries).

Sub-pathway: GMP from XMP (L-Gln route)
Step 1 of 1: GMP synthase (glutamine-hydrolyzing) (EC 6.3.5.2). Genes: guaA (KT99_15999, A9D2W9)
  XMP + L-glutamine + ATP + H2O = GMP + L-glutamate + AMP + diphosphate + 2 H(+) [RHEA:11680]
